EMBL GEMs Salegentibacter holothuriorum DSM 23405: Valine, leucine, and isoleucine metabolism
Organism: Salegentibacter holothuriorum DSM 23405
19 reactions and 16 genes.
The model file names no subsystems; reactions are grouped by the subsystem or pathway that their identifiers have in BiGG, VMH, KEGG or MetaCyc, so a group may be only a fragment of its pathway.

1. 3-hydroxyisobutyryl-CoA hydrolase, EC 3.1.2.4
   H2O + (S)-3-Hydroxyisobutyryl-CoA -> CoA + H+ + 3-Hydroxy-2-methylpropanoate  (cytosol)

2. Acetolactate synthase, EC 2.2.1.6
   H+ + 2 Pyruvate -> (S)-2-Acetolactate + CO2  (cytosol)
   Genes: WP_079719454.1 and WP_079719455.1

3. Ketol-acid reductoisomerase (2,3-dihydroxy-3-methylbutanoate), EC 1.1.1.86
   (R)-2,3-Dihydroxy-3-methylbutanoate + NADP+ <-> (S)-2-Acetolactate + H+ + NADPH  (cytosol)
   Genes: WP_079719453.1

4. Acyl CoA dehydrogenase  isobutyryl CoA, EC 1.3.99.2
   O2 + 2 Isobutyryl-CoA -> 2 H2O + 2 2-Methylprop-2-enoyl-CoA  (cytosol)
   Genes: WP_079720933.1 or WP_079722023.1

5. Dihydroxy-acid dehydratase (2,3-dihydroxy-3-methylbutanoate), EC 4.2.1.9
   (R)-2,3-Dihydroxy-3-methylbutanoate -> 3-Methyl-2-oxobutanoate + H2O  (cytosol)
   Genes: WP_079719456.1

6. 2-isopropylmalate synthase, EC 2.3.3.13
   3-Methyl-2-oxobutanoate + Acetyl-CoA + H2O -> 3-Carboxy-3-hydroxy-4-methylpentanoate + CoA + H+  (cytosol)
   Genes: WP_079719440.1

7. 2-isopropylmalate hydratase, EC 4.2.1.33
   2-Isopropylmaleate + H2O <-> 3-Carboxy-3-hydroxy-4-methylpentanoate  (cytosol)
   Genes: WP_079719441.1 or (WP_079719441.1 and WP_079719442.1)

8. Valine dehydrogenase, EC 1.4.1.23, 1.4.1.9
   H2O + NAD+ + L-Valine <-> 3-Methyl-2-oxobutanoate + H+ + NADH + Ammonium  (cytosol)
   Genes: WP_079721074.1

9. Valine transaminase, EC 2.6.1.6
   2-Oxoglutarate + L-Valine <-> 3-Methyl-2-oxobutanoate + L-Glutamate  (cytosol)
   Genes: WP_079719157.1 or WP_079721195.1

10. Isoleucine transaminase, EC 2.6.1.42
   2-Oxoglutarate + L-Isoleucine <-> (S)-3-Methyl-2-oxopentanoate + L-Glutamate  (cytosol)
   Genes: WP_079719157.1 or WP_079721195.1

11. Leucine transaminase, EC 2.6.1.67
   2-Oxoglutarate + L-Leucine <-> 4-Methyl-2-oxopentanoate + L-Glutamate  (cytosol)
   Genes: WP_079719157.1 or WP_079721195.1

12. L leucine dehydrogenase, EC 1.4.1.9
   H2O + L-Leucine + NAD+ <-> 4-Methyl-2-oxopentanoate + H+ + NADH + Ammonium  (cytosol)
   Genes: WP_079721074.1

13. 3-isopropylmalate dehydrogenase, EC 1.1.1.85
   3-Carboxy-2-hydroxy-4-methylpentanoate + NAD+ -> 3-Carboxy-4-methyl-2-oxopentanoate + H+ + NADH  (cytosol)
   Genes: WP_079719443.1

14. 2-Oxo-4-methyl-3-carboxypentanoate decarboxylation, EC 1.1.1.85
   3-Carboxy-4-methyl-2-oxopentanoate + H+ -> 4-Methyl-2-oxopentanoate + CO2  (cytosol)
   Genes: none (spontaneous)

15. 3-isopropylmalate dehydratase, EC 4.2.1.33
   3-Carboxy-2-hydroxy-4-methylpentanoate <-> 2-Isopropylmaleate + H2O  (cytosol)
   Genes: WP_079719441.1 or (WP_079719441.1 and WP_079719442.1)

16. L-threonine deaminase, EC 4.3.1.19
   L-Threonine -> 2-Oxobutanoate + Ammonium  (cytosol)
   Genes: WP_079719433.1 or WP_079719452.1 or WP_079721652.1

17. 2-aceto-2-hydroxybutanoate synthase, EC 2.2.1.6
   2-Oxobutanoate + H+ + Pyruvate -> (S)-2-Aceto-2-hydroxybutanoate + CO2  (cytosol)
   Genes: WP_079719454.1 and WP_079719455.1

18. Ketol-acid reductoisomerase (2-Acetolactate), EC 1.1.1.86
   (S)-2-Aceto-2-hydroxybutanoate + H+ + NADPH <-> (R)-2,3-Dihydroxy-3-methylpentanoate + NADP+  (cytosol)
   Genes: WP_079719453.1

19. Dihydroxy-acid dehydratase (2,3-dihydroxy-3-methylpentanoate), EC 4.2.1.9
   (R)-2,3-Dihydroxy-3-methylpentanoate -> (S)-3-Methyl-2-oxopentanoate + H2O  (cytosol)
   Genes: WP_079719456.1